Organism: Zea mays
Source: CornCyc table of 20230103 (computationally predicted pathway/genome database)

Reactions in order:
1. H+ + AMP + H2O => IMP + ammonium (EC 3.5.4.17, 3.5.4.6)
   enzyme: AMP deaminase, encoded by Zm00001eb286120, Zm00001eb331540
2. IMP + H2O + NAD+ <=> XMP + NADH + H+ (EC 1.1.1.205)
   enzyme: inosine 5'-monophosphate dehydrogenase, encoded by Zm00001eb057300, Zm00001eb059650, Zm00001eb088850, Zm00001eb191350, Zm00001eb213620
3. XMP + H2O => xanthosine + phosphate (EC 3.1.3.5)
   enzyme: 5'-nucleotidase, encoded by Zm00001eb413500, Zm00001eb361250, Zm00001eb333800, Zm00001eb313430, Zm00001eb302930, Zm00001eb218510, Zm00001eb155170, Zm00001eb059100
4. xanthosine + H2O => D-ribofuranose + xanthine (EC 3.2.2.1)
   no enzyme is linked to this step in the database
5. IMP + H2O => inosine + phosphate (EC 3.1.3.99, 3.1.3.5)
   enzyme: IMP-specific 5'-nucleotidase, encoded by Zm00001eb413500, Zm00001eb361250, Zm00001eb333800, Zm00001eb313430, Zm00001eb302930, Zm00001eb218510, Zm00001eb155170, Zm00001eb059100
   follows step 1
6. inosine + H2O => D-ribofuranose + hypoxanthine (EC 3.2.2.2)
   enzyme: inosine nucleosidase, encoded by Zm00001eb021150, Zm00001eb127230, Zm00001eb136320, Zm00001eb165530, Zm00001eb333950, Zm00001eb349760, Zm00001eb096030
7. hypoxanthine + NAD+ + H2O => xanthine + NADH + H+ (EC 1.17.1.4)
   no enzyme is linked to this step in the database
8. xanthine + NAD+ + H2O <=> urate + NADH + H+ (EC 1.17.1.4)
   enzyme: xanthine:NAD+ oxidoreductase, encoded by Zm00001eb021020, Zm00001eb027570, Zm00001eb411330
   follows step 4

Genes (25): Zm00001eb286120, Zm00001eb331540, Zm00001eb057300, Zm00001eb059650, Zm00001eb088850, Zm00001eb191350, Zm00001eb213620, Zm00001eb413500, Zm00001eb361250, Zm00001eb333800, Zm00001eb313430, Zm00001eb302930, Zm00001eb218510, Zm00001eb155170, Zm00001eb059100, Zm00001eb021150, Zm00001eb127230, Zm00001eb136320, Zm00001eb165530, Zm00001eb333950, Zm00001eb349760, Zm00001eb096030, Zm00001eb021020, Zm00001eb027570, Zm00001eb411330

Pathway name: adenosine nucleotides degradation I

Identifier: PWY-6596
Synonyms: purine nucleotide catabolism
Pathway class: Adenosine Nucleotide Degradation
Part of: purine nucleotides degradation I (plants)
Evidence in the reference record: computational

Summary (from the reference record of this pathway):
General Background The distinction between nucleoside degradation and salvage is not always straight forward. A general rule is that degradation pathways start with the nucleotide forms and convert them to simpler forms, eventually leading to complete mineralization, while salvage pathways start with either the nucleoside or the free base form, and convert those to the nucleotide forms. Nucleotide recycling is achieved by a combination of both types - a nucleotide is partially degraded via a degradation pathway, but the products are shuttled into a salvage pathway rather then towrds complete mineralization. About This Pathway In most plants, purine nucleotides are completely degraded to CO2 and ammonia via the ureides S-allantoin and allantoate. This degradation proceeds via the intermediates xanthine and urate. The initial step of AMP degradation is the conversion of AMP to IMP, which is converted to xanthine in two alternative routes, via xanthosine or hypoxanthine. The product of this pathway, urate, is converted to to S-allantoin as described in urate degradation to allantoin. The plant pathway is very similar to that found in mammals. However, mammals do not have the enzyme guanosine deaminase (EC 3.5.4.15) [PMID 14725335] (see purine nucleotides degradation II (aerobic)).
